# Cellular respiration > oxidative phosphorylation > NADH dehydrogenase complex > electron output (module Q) > NQO9/TYKY component

Organism: Ostreococcus lucimarinus
Source: MapMan bin assignment (Mercator4 X4, Ensembl Plants 39)

Genes assigned to this bin (1):
- OSTLU_18502 (predicted protein)

Identifier: 2.4.1.2.4
Parent bin: Cellular respiration > oxidative phosphorylation > NADH dehydrogenase complex > electron output (module Q)
